# A0A8I5Y952
Organism: Rattus norvegicus (translated from human by orthology)
Evidence: text mining, prediction, high-throughput screens or automatic expansion of pathway diagrams; not curated as such by hand
Identifier: A0A8I5Y952

Text-mined or predicted regulation:
- Transcription factors without a cited paper, each regulates transcription of A0A8I5Y952: Hnf4a, Mitf, Zfp263 [PAZAR, DoRothEA confidence D]